Organism: Candidatus Dependentiae bacterium Noda2021, genome GCA_020886235.1 (Other_Bacteria); 6 of 16 orthologous groups of one pathway present.

- RsmA, 16S rRNA A1518 and A1519 N6-dimethyltransferase RsmA/KsgA/DIM1 (COG0030; EC 2.1.1.182): Noda2021_09330 (BDC34975.1, 261 aa)
  adenosine(1518)/adenosine(1519) in 16S rRNA + 4 S-adenosyl-L-methionine = N(6)-dimethyladenosine(1518)/N(6)-dimethyladenosine(1519) in 16S rRNA + 4 S-adenosyl-L-homocysteine + 4 H(+)
- RsmE, 16S rRNA U1498 N3-methylase RsmE (COG1385; EC 2.1.1.193): Noda2021_10870 (BDC35129.1, 252 aa)
  uridine(1498) in 16S rRNA + S-adenosyl-L-methionine = N(3)-methyluridine(1498) in 16S rRNA + S-adenosyl-L-homocysteine + H(+)
- RsmG, 16S rRNA G527 N7-methylase RsmG (COG0357; EC 2.1.1.170): Noda2021_03370 (BDC34379.1, 214 aa)
  guanosine(527) in 16S rRNA + S-adenosyl-L-methionine = N(7)-methylguanosine(527) in 16S rRNA + S-adenosyl-L-homocysteine
- RmsH, 16S rRNA C1402 N4-methylase RsmH (COG0275; EC 2.1.1.199): Noda2021_05830 (BDC34625.1, 298 aa)
  cytidine(1402) in 16S rRNA + S-adenosyl-L-methionine = N(4)-methylcytidine(1402) in 16S rRNA + S-adenosyl-L-homocysteine + H(+)
- RsuA, 16S rRNA U516 or 23S rRNA U2605 pseudouridylate synthase RsuA (COG1187; EC 5.4.99.19): Noda2021_02210 (BDC34263.1, 251 aa)
  uridine(516) in 16S rRNA = pseudouridine(516) in 16S rRNA
- YbeY, 16S rRNA maturation RNase YbeY (COG0319): Noda2021_11990 (BDC35241.1, 151 aa)
Not found in this genome: RsmB (COG0144), RsmC (COG2813), RsmD (COG0742), RsmI (COG0313), RimM (COG0806), IMP4 (COG2136), Nop10 (COG2260), Tsr3 (COG2042), GAR1 (COG3277), RlmE (COG0293)

Pathway or system: 16S rRNA modification.
